A KEGG organism pathway
Organism: Phreatobacter aquaticus (Prokaryotes > Bacteria > Alphaproteobacteria > Phreatobacter)
The steps and any description are KEGG's general ones. This genome's genes are matched to them by orthology.
Only part of this genome's gene assignments is listed here.

[Reaction sequence 1 (genes listed for only part of it)]
1. Malonyl-[acyl-carrier protein] => Malonyl-[acp] methyl ester. Reaction R09543.
2. Malonyl-[acp] methyl ester => 3-Ketoglutaryl-[acp] methyl ester. Malonyl-[acp] methyl ester + Malonyl-[acyl-carrier protein] <=> 3-Ketoglutaryl-[acp] methyl ester + CO2 + Acyl-carrier protein (R10115, EC 2.3.1.179, 2.3.1.41). Catalysed by 3-oxoacyl-[acyl-carrier-protein] synthase I: fabB (E8L99_02005); 3-oxoacyl-[acyl-carrier-protein] synthase II: fabF (E8L99_15195), E8L99_21745, E8L99_21750.
3. 3-Ketoglutaryl-[acp] methyl ester => 3-Hydroxyglutaryl-[acp] methyl ester. 3-Ketoglutaryl-[acp] methyl ester + NADPH + H+ <=> 3-Hydroxyglutaryl-[acp] methyl ester + NADP+ (R10116, EC 1.1.1.100). Catalysed by 3-oxoacyl-[acyl-carrier protein] reductase: E8L99_04595, E8L99_11395, E8L99_11815, E8L99_12110, E8L99_12120, E8L99_14725, fabG (E8L99_15185), E8L99_19440, E8L99_21740, E8L99_22405.
4. 3-Hydroxyglutaryl-[acp] methyl ester => Enoylglutaryl-[acp] methyl ester. 3-Hydroxyglutaryl-[acp] methyl ester <=> Enoylglutaryl-[acp] methyl ester + H2O (R10117, EC 4.2.1.59). Catalysed by 3-hydroxyacyl-[acyl-carrier-protein] dehydratase: fabZ (E8L99_17925), E8L99_21755.
5. Enoylglutaryl-[acp] methyl ester => Glutaryl-[acp] methyl ester. Enoylglutaryl-[acp] methyl ester + NADPH + H+ <=> Glutaryl-[acp] methyl ester + NADP+ (R10118, EC 1.3.1.10). Catalysed by enoyl-[acyl-carrier protein] reductase I: fabI (E8L99_02000), fabI (E8L99_06545), fabI (E8L99_09105).
6. Glutaryl-[acp] methyl ester => 3-Ketopimeloyl-[acp] methyl ester. Glutaryl-[acp] methyl ester + Malonyl-[acyl-carrier protein] <=> 3-Ketopimeloyl-[acp] methyl ester + CO2 + Acyl-carrier protein (R10119, EC 2.3.1.179, 2.3.1.41). Catalysed by 3-oxoacyl-[acyl-carrier-protein] synthase I: fabB; 3-oxoacyl-[acyl-carrier-protein] synthase II: fabF, E8L99_21745, E8L99_21750.
7. 3-Ketopimeloyl-[acp] methyl ester => 3-Hydroxypimeloyl-[acp] methyl ester. 3-Ketopimeloyl-[acp] methyl ester + NADPH + H+ <=> 3-Hydroxypimeloyl-[acp] methyl ester + NADP+ (R10120, EC 1.1.1.100). Catalysed by 3-oxoacyl-[acyl-carrier protein] reductase: E8L99_04595, E8L99_11395, E8L99_11815, E8L99_12110, E8L99_12120, E8L99_14725, fabG, E8L99_19440, E8L99_21740, E8L99_22405.
8. 3-Hydroxypimeloyl-[acp] methyl ester => Enoylpimeloyl-[acp] methyl ester. 3-Hydroxypimeloyl-[acp] methyl ester <=> Enoylpimeloyl-[acp] methyl ester + H2O (R10121, EC 4.2.1.59). Catalysed by 3-hydroxyacyl-[acyl-carrier-protein] dehydratase: fabZ, E8L99_21755.
9. Enoylpimeloyl-[acp] methyl ester => Pimeloyl-[acyl-carrier protein] methyl ester. Enoylpimeloyl-[acp] methyl ester + NADPH + H+ <=> Pimeloyl-[acyl-carrier protein] methyl ester + NADP+ (R10122, EC 1.3.1.10). Catalysed by enoyl-[acyl-carrier protein] reductase I: fabI.
10. Pimeloyl-[acyl-carrier protein] methyl ester => Pimeloyl-[acyl-carrier protein]. Pimeloyl-[acyl-carrier protein] methyl ester + H2O <=> Pimeloyl-[acyl-carrier protein] + Methanol (R09725, EC 3.1.1.85). Catalysed by pimeloyl-[acyl-carrier protein] methyl ester esterase: E8L99_14730.

[Further reactions]
- Pimeloyl-[acyl-carrier protein] => 8-Amino-7-oxononanoate. Pimeloyl-[acyl-carrier protein] + L-Alanine <=> 8-Amino-7-oxononanoate + Acyl-carrier protein + CO2 (R10124, EC 2.3.1.47). Catalysed by 8-amino-7-oxononanoate synthase: E8L99_10580.
- Pimeloyl-CoA => 8-Amino-7-oxononanoate. Pimeloyl-CoA + L-Alanine <=> 8-Amino-7-oxononanoate + CoA + CO2 (R03210, EC 2.3.1.47). Catalysed by 8-amino-7-oxononanoate synthase: E8L99_10580.
- Biotin => Biotinyl-5'-AMP. ATP + Biotin <=> Diphosphate + Biotinyl-5'-AMP (R01074, EC 6.3.4.15). Catalysed by BirA family transcriptional regulator, biotin operon repressor / biotin---[acetyl-CoA-carboxylase] ligase: E8L99_18890.
- Biotinyl-5'-AMP => Holo-[carboxylase]. Biotinyl-5'-AMP + Apo-[carboxylase] <=> AMP + Holo-[carboxylase] (R05145, EC 6.3.4.15). Catalysed by BirA family transcriptional regulator, biotin operon repressor / biotin---[acetyl-CoA-carboxylase] ligase: E8L99_18890.

The pathway described above: Biotin metabolism - Phreatobacter aquaticus
KEGG pathway paqt00780
Class: Metabolism > Metabolism of cofactors and vitamins
